Secondary metabolism > phenolics > flavonoid biosynthesis > anthocyanidins > dihydroflavonol 4-reductase
Brachypodium distachyon, MapMan bin assignment (PLAZA 5.0)

Identifier: 9.2.2.10.1
Parent bin: Secondary metabolism > phenolics > flavonoid biosynthesis > anthocyanidins

Genes assigned to this bin (1):
- LOC100845692 (dihydroflavonol 4-reductase)
